Organism: Physcomitrium patens
Source: MapMan bin assignment (MapMan 3, cosmoss V1.6)

Genes assigned to this bin (23):
Pp1s104_29V6.1, Pp1s118_150V6.1, Pp1s156_55V6.1, Pp1s182_65V6.1, Pp1s1_416V6.1, Pp1s1_598V6.1, Pp1s287_65V6.1, Pp1s35_247V6.1, Pp1s35_247V6.2, Pp1s406_15V6.1, Pp1s406_15V6.2, Pp1s40_174V6.1, Pp1s426_21V6.1, Pp1s52_141V6.1, Pp1s52_141V6.2, Pp1s54_150V6.1, Pp1s54_155V6.1, Pp1s55_36V6.1, Pp1s55_36V6.2, Pp1s67_233V6.1, Pp1s89_19V6.1, Pp1s8_63V6.1, Pp1s96_36V6.1

MapMan bin: RNA > regulation of transcription > SNF7
Identifier: 27.3.71
Parent bin: RNA > regulation of transcription
